# Cellular respiration > oxidative phosphorylation > ATP synthase complex > membrane MF0 subcomplex

Organism: Cenchrus purpureus
Source: MapMan bin assignment (PLAZA 5.0)

Cellular respiration > oxidative phosphorylation > ATP synthase complex > membrane MF0 subcomplex > subunit a (1):
GWHGAORA065246

Cellular respiration > oxidative phosphorylation > ATP synthase complex > membrane MF0 subcomplex > subunit b (1):
GWHGAORA019603

Cellular respiration > oxidative phosphorylation > ATP synthase complex > membrane MF0 subcomplex > subunit c (4):
GWHGAORA064711, GWHGAORA040627, GWHGAORA023615, GWHGAORA052605

Cellular respiration > oxidative phosphorylation > ATP synthase complex > membrane MF0 subcomplex > subunit d (4):
- GWHGAORA001847
- GWHGAORA008848
- GWHGAORA036700
- GWHGAORA047439

Cellular respiration > oxidative phosphorylation > ATP synthase complex > membrane MF0 subcomplex > subunit g (4):
GWHGAORA032514 GWHGAORA003684 GWHGAORA043846 GWHGAORA044637

Cellular respiration > oxidative phosphorylation > ATP synthase complex > membrane MF0 subcomplex > subunit A6L (1):
GWHGAORA059193

Cellular respiration > oxidative phosphorylation > ATP synthase complex > membrane MF0 subcomplex > subunit ATP6 (1):
GWHGAORA008007

Identifier: 2.4.6.1
Parent bin: Cellular respiration > oxidative phosphorylation > ATP synthase complex
Child terms with annotated genes: Cellular respiration > oxidative phosphorylation > ATP synthase complex > membrane MF0 subcomplex > subunit a (1); Cellular respiration > oxidative phosphorylation > ATP synthase complex > membrane MF0 subcomplex > subunit b (1); Cellular respiration > oxidative phosphorylation > ATP synthase complex > membrane MF0 subcomplex > subunit c (4); Cellular respiration > oxidative phosphorylation > ATP synthase complex > membrane MF0 subcomplex > subunit d (4); Cellular respiration > oxidative phosphorylation > ATP synthase complex > membrane MF0 subcomplex > subunit g (4); Cellular respiration > oxidative phosphorylation > ATP synthase complex > membrane MF0 subcomplex > subunit A6L (1); Cellular respiration > oxidative phosphorylation > ATP synthase complex > membrane MF0 subcomplex > subunit ATP6 (1)
